Organism: Gossypium hirsutum
Source: MapMan bin assignment (PLAZA 5.0)

Preinitiation (50):
Gohir.A01G134350, Gohir.A02G125300, Gohir.A03G050300, Gohir.A03G086700, Gohir.A03G218100, Gohir.A04G011200, Gohir.A05G149600, Gohir.A07G052500, Gohir.A07G211800, Gohir.A08G013660, Gohir.A08G179300, Gohir.A08G223448, Gohir.A09G002700, Gohir.A10G039500, Gohir.A10G219600, Gohir.A11G089700, Gohir.A11G109800, Gohir.A11G129800, Gohir.A11G230400, Gohir.A11G277900, Gohir.A11G326200, Gohir.A13G000300, Gohir.A13G007600, Gohir.A13G031400, Gohir.A13G074000,
Gohir.A13G185700, Gohir.D02G106100, Gohir.D02G240100, Gohir.D03G055100, Gohir.D03G117100, Gohir.D05G152200, Gohir.D05G377000, Gohir.D07G218000, Gohir.D08G024200, Gohir.D08G197900, Gohir.D09G002500, Gohir.D10G040300, Gohir.D10G229100, Gohir.D11G094000, Gohir.D11G114800, Gohir.D11G135500, Gohir.D11G232200, Gohir.D11G288000, Gohir.D11G345100, Gohir.D13G001900, Gohir.D13G007700, Gohir.D13G029400, Gohir.D13G074100, Gohir.D13G114400, Gohir.D13G192200

Initiation (24):
Gohir.A01G168100 Gohir.A01G215900 Gohir.A05G125400 Gohir.A06G163800 Gohir.A07G199500 Gohir.A07G199600 Gohir.A10G076000 Gohir.A10G173400 Gohir.A10G219500 Gohir.A11G139300 Gohir.A12G016000 Gohir.A12G126200 Gohir.D01G159100 Gohir.D04G067700 Gohir.D05G126400 Gohir.D06G169500 Gohir.D07G205900 Gohir.D07G206000 Gohir.D10G075500 Gohir.D10G179900 Gohir.D10G229000 Gohir.D11G145500 Gohir.D12G016300 Gohir.D12G129700

Elongation (58):
Gohir.A01G051100, Gohir.A03G018100, Gohir.A03G048100, Gohir.A03G070300, Gohir.A03G117000, Gohir.A04G043100, Gohir.A04G055778, Gohir.A05G003900, Gohir.A05G004300, Gohir.A05G065400, Gohir.A05G080500, Gohir.A05G082500, Gohir.A05G236800, Gohir.A05G311350, Gohir.A05G395800, Gohir.A06G046900, Gohir.A11G193200, Gohir.A11G225900, Gohir.A11G229200, Gohir.A11G319200, Gohir.A12G202700, Gohir.A12G236000, Gohir.A13G001000, Gohir.A13G139100, Gohir.A13G157700,
Gohir.A13G163700, Gohir.A13G178000, Gohir.A13G191600, Gohir.A13G225400, Gohir.D01G040900, Gohir.D02G140050, Gohir.D02G146900, Gohir.D03G096700, Gohir.D03G118900, Gohir.D03G153500, Gohir.D04G019200, Gohir.D04G090500, Gohir.D05G004300, Gohir.D05G005100, Gohir.D05G068000, Gohir.D05G083500, Gohir.D05G085400, Gohir.D05G238900, Gohir.D05G312350, Gohir.D05G340400, Gohir.D06G047200, Gohir.D11G200300, Gohir.D11G234500, Gohir.D11G241300, Gohir.D11G338500,
Gohir.D12G205400, Gohir.D12G237200, Gohir.D13G143900, Gohir.D13G162800, Gohir.D13G166600, Gohir.D13G186100, Gohir.D13G197000, Gohir.D13G230500

Maturation (14):
Gohir.A12G202300, Gohir.D04G072675, Gohir.A05G333800, Gohir.D12G205000, Gohir.A05G287700, Gohir.D03G139300, Gohir.A10G176900, Gohir.A03G029300, Gohir.A13G114100, Gohir.D13G117100, Gohir.D05G288900, Gohir.D10G183600, Gohir.A04G017000, Gohir.D05G369200

Telomere (43):
Gohir.D11G153400, Gohir.D09G120700, Gohir.A06G166400, Gohir.D10G008000, Gohir.D12G193100, Gohir.A07G073600, Gohir.A10G053000, Gohir.D06G171900, Gohir.A13G018200, Gohir.D05G017700, Gohir.A12G191000, Gohir.D11G343400, Gohir.A09G155100, Gohir.D11G280800, Gohir.A05G094600, Gohir.A11G146700, Gohir.D10G054800, Gohir.A05G016750, Gohir.A09G123900, Gohir.D07G082600, Gohir.A07G088300, Gohir.D05G095000, Gohir.A05G396700, Gohir.D01G006100, Gohir.D09G079166,
Gohir.D07G078300, Gohir.D04G018600, Gohir.A07G077800, Gohir.D10G232700, Gohir.A11G270600, Gohir.A11G324300, Gohir.A10G008200, Gohir.D09G150700, Gohir.D01G203100, Gohir.D09G085500, Gohir.D13G019200, Gohir.D07G093300, Gohir.A09G085500, Gohir.D03G124000, Gohir.A01G214600, Gohir.A10G220500, Gohir.A01G006000, Gohir.A03G043400

Endoreduplication (4):
Gohir.D13G219100, Gohir.A13G215400, Gohir.D04G116300, Gohir.A04G077200

MapMan bin: Cell cycle organisation > DNA replication
Identifier: 13.2
Parent bin: Cell cycle organisation
Child terms with annotated genes: Cell cycle organisation > DNA replication > preinitiation (50); Cell cycle organisation > DNA replication > initiation (24); Cell cycle organisation > DNA replication > elongation (58); Cell cycle organisation > DNA replication > maturation (14); Cell cycle organisation > DNA replication > telomere replication (43); Cell cycle organisation > DNA replication > endoreduplication (4)
